Reactions with no subsystem in Shewanella denitrificans OS217
Subsystem of EMBL GEMs Shewanella denitrificans OS217, a genome-scale metabolic model of Shewanella denitrificans OS217. It holds 20 reactions and 16 genes.

reaction | equation | compartment | EC | gene rule | PMID
L-alanine dehydrogenase | H+ + NADH + Ammonium + Pyruvate -> L-Alanine + H2O + NAD+ | cytosol | 1.4.1.1 | WP_011496182.1 | -
Biomass reaction | 0.000215957 10-Formyltetrahydrofolate + 0.497466 L-Alanine + 0.000215957 S-Adenosyl-L-methionine + 0.286451 L-Arginine + 0.233442 L-Asparagine + 0.233442 L-Aspartate + 52.4155 ATP + 0.00504062 Calcium + 0.00504062 Chloride + 0.000557809 CoA + 9.68419e-05 Co2+ + 0.129292 CTP + 0.000686609 Cu2+ + 0.0886878 L-Cysteine + 0.0253397 DATP + 0.0261638 DCTP + 0.0261638 DGTP + 0.0253397 DTTP + 0.000215957 FAD + 0.00650293 Fe2+ + 0.00756142 Fe3+ + 0.254849 L-Glutamine + 0.254849 L-Glutamate + 0.59329 Glycine + 0.208303 GTP + 47.0666 H2O + 0.0917461 L-Histidine + 0.281354 L-Isoleucine + 0.189029 Potassium + 0.436303 L-Leucine + 0.332324 L-Lysine + 0.148832 L-Methionine + 0.00840103 Magnesium + 0.000215957 5,10-Methylenetetrahydrofolate + 0.000669178 Mn2+ + 9.68419e-05 Menaquinol 8 + 0.00177318 NAD+ + 0.000432883 NADP+ + 0.179414 L-Phenylalanine + 0.214074 L-Proline + 0.000215957 Pyridoxal 5'-phosphate + 0.000215957 Riboflavin + 0.208977 L-Serine + 0.004201 Sulfate + 0.000215957 5,6,7,8-Tetrahydrofolate + 0.000215957 Thiamine diphosphate + 0.245675 L-Threonine + 0.0550478 L-Tryptophan + 0.133541 L-Tyrosine + 0.0968419 Undecaprenyl-diphospho-N-acetylmuramoyl-(N-acetylglucosamine)-L-ala-D-glu-meso-2,6-diaminopimeloyl-D-ala-D-ala + 0.139553 UTP + 0.409798 L-Valine + 0.000330231 Zinc -> 52.2462 ADP + 52.2462 H+ + 52.242 Phosphate + 0.749462 Diphosphate | cytosol | - | - | -
Alcohol dehydrogenase (propanol) | NAD+ + 1-Propanol <-> H+ + NADH + Propanal | cytosol | 1.1.1.202 | WP_011496570.1 | -
4 carboxymuconolactone decarboxylase | 4-Carboxymuconolactone -> CO2 + H+ + 5-Oxo-4,5-dihydrofuran-2-acetate | cytosol | 4.1.1.44 | - | -
Cysteine lyase (nadph) | L-Cysteine + H+ + NADPH -> L-Alanine + Hydrogen sulfide + NADP+ | cytosol | - | WP_011497868.1 | -
CYSS2 | O-Acetyl-L-serine + Thiosulfate -> Acetate + S-Sulfo-L-cysteine | cytosol | 2.5.1.47 | WP_011495046.1 | -
3 hydroxyacyl CoA dehydratase  3 hydroxydodecanoyl CoA | (S)-3-Hydroxydodecanoyl-CoA <-> H2O + Trans Dodec 2 enoyl CoA | cytosol | - | WP_011496379.1 | -
Flavodoxin reductase (NADPH) | H+ + NADPH + Flavodoxin (oxidized) - obsolete -> NADP+ + Flavodoxin (reduced) - obsolete | cytosol | 1.19.1.1, 1.19.1. | WP_011496429.1 and WP_011497323.1 | -
Glutaredoxin reductase | Glutaredoxin (oxidized) + 2 Reduced glutathione -> Glutaredoxin (reduced) + Oxidized glutathione | cytosol | 1.8.4.2 | WP_011496082.1 or WP_011496527.1 | -
Glutathione peroxidase | Oxidized glutathione + 2 H2O <-> 2 Reduced glutathione + Hydrogen peroxide | extracellular space | - | WP_011496982.1 | -
Acetohydroxy acid isomeroreductase | (S)-2-Acetolactate + H+ + NADPH -> (R)-2,3-Dihydroxy-3-methylbutanoate + NADP+ | cytosol | 1.1.1.86 | WP_011497832.1 | -
3-ketoacyl-CoA thiolase | 3-Oxohexanoyl-CoA + CoA -> Acetyl-CoA + Butanoyl-CoA | cytosol | 2.3.1.9 | WP_011494480.1 or WP_011495972.1 or WP_011496382.1 | -
Hydroxymethylglutaryl CoA synthase (ir) | Acetoacetyl-CoA + Acetyl-CoA + H2O -> CoA + H+ + Hydroxymethylglutaryl CoA | cytosol | 2.3.3.10 | - | -
3-ketoacyl-CoA thiolase | 3-Oxooctanoyl-CoA + CoA -> Acetyl-CoA + Hexanoyl-CoA (n-C6:0CoA) | cytosol | 2.3.1.9 | WP_011494480.1 or WP_011495972.1 | -
3-ketoacyl-CoA thiolase | 3-Oxodecanoyl-CoA + CoA -> Acetyl-CoA + Octanoyl-CoA (n-C8:0CoA) | cytosol | 2.3.1.9 | WP_011494480.1 or WP_011495972.1 | -
3-ketoacyl-CoA thiolase | 3-Oxododecanoyl-CoA + CoA -> Acetyl-CoA + Decanoyl-CoA (n-C10:0CoA) | cytosol | 2.3.1.9 | WP_011494480.1 or WP_011495972.1 | -
3-ketoacyl-CoA thiolase | 3-Oxotetradecanoyl-CoA + CoA -> Acetyl-CoA + Dodecanoyl-CoA (n-C12:0CoA) | cytosol | 2.3.1.9 | WP_011494480.1 or WP_011495972.1 | -
3-ketoacyl-CoA thiolase | 3-Oxohexadecanoyl-CoA + CoA -> Acetyl-CoA + Tetradecanoyl-CoA (n-C14:0CoA) | cytosol | 2.3.1.9 | WP_011494480.1 or WP_011495972.1 | -
Phosphoglycerate mutase | 3-Phospho-D-glycerate <-> D-Glycerate 2-phosphate | cytosol | 5.4.2.12 | WP_011496542.1 | -
Succinyldiaminopimelate transaminase | L-Glutamate + N-Succinyl-2-L-amino-6-oxoheptanedioate -> 2-Oxoglutarate + N-Succinyl-LL-2,6-diaminoheptanedioate | cytosol | 2.6.1.17 | WP_011495504.1 | -

Genes: WP_011496182.1, WP_011496570.1, WP_011497868.1, WP_011495046.1, WP_011496379.1, WP_011496429.1, WP_011497323.1, WP_011496082.1, WP_011496527.1, WP_011496982.1, WP_011497832.1, WP_011494480.1, WP_011495972.1, WP_011496382.1, WP_011496542.1, WP_011495504.1